Pathway: Riboflavin metabolism - Buteo buteo (common buzzard)
KEGG pathway bbut00740
Organism: Buteo buteo (common buzzard) (Eukaryotes > Animals > Birds > Accipitriformes)
Projected from a reference pathway through KEGG orthologs, so not all of it need apply to this organism.
Only part of this genome's gene assignments is listed here.
Class: Metabolism > Metabolism of cofactors and vitamins

## Reactions
Riboflavin => FMN. ATP + Riboflavin <=> ADP + FMN (R00549, EC 2.7.1.26). Catalysed by riboflavin kinase: RFK (142026664), 142027130.
FMN => FAD. ATP + FMN <=> Diphosphate + FAD (R00161, EC 2.7.7.2). Catalysed by FAD synthetase: FLAD1 (142037068).
FMN => Riboflavin. FMN + H2O <=> Riboflavin + Orthophosphate (R00548, EC 3.1.3.2). Catalysed by tartrate-resistant acid phosphatase type 5: ACP5 (142030564).
FAD => FMN. FAD + H2O <=> AMP + FMN (R00160, EC 3.6.1.9). Catalysed by ectonucleotide pyrophosphatase/phosphodiesterase family member 1/3: ENPP1 (142034435), ENPP3 (142034957).
